DUMP biosynthesis in Christiangramia fulva

Class: Pyrimidine metabolism. Proteins placed by automatic annotation (unreviewed entries).

Sub-pathway: dUMP from dCTP (dUTP route)
Step 2 of 2: dUTP diphosphatase (EC 3.6.1.23). Genes: dut (C7S20_06110, A0A2R3Z3N7)
  dUTP + H2O = dUMP + diphosphate + H(+) [RHEA:10248]
